DUMP biosynthesis in Tropilaelaps mercedesae

Class: Pyrimidine metabolism. Proteins placed by automatic annotation (unreviewed entries).

Sub-pathway: dUMP from dCTP (dUTP route)
Step 2 of 2: dUTP diphosphatase (EC 3.6.1.23). Genes: BIW11_12172 (A0A1V9X865)
  dUTP + H2O = dUMP + diphosphate + H(+) [RHEA:10248]
